One subsystem of Path2Models BMID000000141089, a genome-scale metabolic model of Pyrobaculum neutrophilum (strain DSM 2338 / JCM 9278 / V24Sta): 4 reactions and 4 genes.
The model assigns no subsystems; reactions are grouped by the KEGG pathway of their KEGG reaction, so a group may be only a fragment of its pathway. Arrows are two-way because the pipeline did not curate directions.

- 2-oxoglutarate + L-phenylalanine ⇌ keto-phenylpyruvate + L-glutamate in the intracellular. L-Phenylalanine:2-oxoglutarate aminotransferase (EC 2.6.1.1, 2.6.1.24, 2.6.1.42, 2.6.1.5, 2.6.1.57, 2.6.1.58, 2.6.1.60, 2.6.1.7, 2.6.1.9), encoded by TNEU_RS00755 [Tneu_0150] or TNEU_RS01445 [Tneu_0290] or TNEU_RS04060 [Tneu_0810] or TNEU_RS07115 [Tneu_1411].
- H2O + NAD(+) + L-phenylalanine ⇌ H(+) + NADH(2-) + NH4(+) + keto-phenylpyruvate in the intracellular. L-phenylalanine:NAD+ oxidoreductase (deaminating) (EC 1.4.1.20, 1.4.1.9), encoded by TNEU_RS00755 [Tneu_0150] or TNEU_RS01445 [Tneu_0290] or TNEU_RS04060 [Tneu_0810] or TNEU_RS07115 [Tneu_1411].
- H2O + dioxygen + L-phenylalanine ⇌ NH4(+) + keto-phenylpyruvate + hydrogen peroxide in the intracellular. L-Phenylalanine:oxygen oxidoreductase (deaminating) (EC 1.4.3.2), encoded by TNEU_RS00755 [Tneu_0150] or TNEU_RS01445 [Tneu_0290] or TNEU_RS04060 [Tneu_0810] or TNEU_RS07115 [Tneu_1411].
- pyruvate + L-phenylalanine ⇌ keto-phenylpyruvate + L-alanine zwitterion in the intracellular. L-phenylalanine:pyruvate aminotransferase (EC 2.6.1.58), encoded by TNEU_RS00755 [Tneu_0150] or TNEU_RS01445 [Tneu_0290] or TNEU_RS04060 [Tneu_0810] or TNEU_RS07115 [Tneu_1411].

Genes: TNEU_RS00755, TNEU_RS01445, TNEU_RS04060, TNEU_RS07115

Subsystem: Phenylalanine metabolism